Organism: Eragrostis curvula

Inferred computationally, by protein orthology, from the curated rice pathway; names of forms and residue numbers follow that pathway's proteins.

Steps (the source gives no order; links and order are inferred where one step's product is used by another):

Step 1: Expression of Hd1 under short day photoperiod
Outputs: EJB05_45257
Location: nucleoplasm
Followed by: step 2, step 4

Step 2: Expression of Hd3a under short day photoperiod
Outputs: EJB05_46118
Location: nucleoplasm
Activated by: Hd1:HAL3 | EJB05_45257
Where:
  Hd1:HAL3 = complex of EJB05_45825, EJB05_45257

Step 3: Homodimerization of HAF1
Equation: 2 EJB05_39920 → HAF1 homodimer
Location: nucleoplasm
Where:
  HAF1 homodimer = complex of 2 EJB05_39920
Followed by: step 4

Step 4: Binding of HAF1 to Hd1
Equation: HAF1 homodimer + EJB05_45257 → Hd1:HAF1
Location: nucleoplasm
Catalysed by: HAF1 homodimer, ubiquitin protein ligase activity
Where:
  Hd1:HAF1 = complex of HAF1 homodimer, EJB05_45257
Followed by: step 5

Step 5: Ubiquitin mediated degradation of Hd1
Equation: Hd1:HAF1 → EJB05_45257 {ubiquitinylated lysine}
Location: nucleoplasm

Step 6: Expression of RFT1 under short day photoperiod
Outputs: EJB05_46118
Location: nucleoplasm

Step 7: Expression of COL13
Outputs: Homologues of COL13
Location: nucleoplasm
Activated by: EJB05_06898
Where:
  Homologues of COL13 = any of EJB05_10660, EJB05_56702

Step 8: Expression of COL4
Outputs: Homologues of COL4
Location: nucleoplasm
Where:
  Homologues of COL4 = any of EJB05_20872, EJB05_20843

Step 9: Formation of LC2:VIL2 complex
Equation: EJB05_25250 + EJB05_01332 → LC2:VIL2
Location: nucleoplasm
Where:
  LC2:VIL2 = complex of EJB05_25250, EJB05_01332

Members (11): EJB05_01332, EJB05_06898, EJB05_10660, EJB05_20843, EJB05_20872, EJB05_25250, EJB05_39920, EJB05_45257, EJB05_45825, EJB05_46118, EJB05_56702

Pathway: Short day regulated expression of florigens
Plant Reactome R-ECU-8934108; GO: inflorescence development (GO:0010229)

Part of: Inflorescence development